Phosphatidylethanolamine biosynthesis in Anoxybacillus ayderensis

Class: Phospholipid metabolism. Proteins placed by automatic annotation (unreviewed entries).

Sub-pathway: phosphatidylethanolamine from CDP-diacylglycerol
Step 2 of 2: phosphatidylserine decarboxylase (EC 4.1.1.65). Genes: psd (JV16_00651, A0A0D0HPR6)
  a 1,2-diacyl-sn-glycero-3-phospho-L-serine + H(+) = a 1,2-diacyl-sn-glycero-3-phosphoethanolamine + CO2 [RHEA:20828]
